A KEGG organism pathway
Organism: Lactococcus taiwanensis (Prokaryotes > Bacteria > Bacilli > Lactococcus)
Derived from the reference map by orthology, which does not show that the pathway is active here.

[Reactions]
- L-Aspartate => 4-Phospho-L-aspartate. ATP + L-Aspartate <=> ADP + 4-Phospho-L-aspartate (R00480, EC 2.7.2.4). Catalysed by aspartate kinase: JW886_04145.
- Pyruvate + L-Aspartate 4-semialdehyde => (2S,4S)-4-Hydroxy-2,3,4,5-tetrahydrodipicolinate. L-Aspartate 4-semialdehyde + Pyruvate <=> (2S,4S)-4-Hydroxy-2,3,4,5-tetrahydrodipicolinate + H2O (R10147, EC 4.3.3.7). Catalysed by 4-hydroxy-tetrahydrodipicolinate synthase: dapA (JW886_07385).
- (2S,4S)-4-Hydroxy-2,3,4,5-tetrahydrodipicolinate => 2,3,4,5-Tetrahydrodipicolinate. 2,3,4,5-Tetrahydrodipicolinate + NAD+ + H2O <=> (2S,4S)-4-Hydroxy-2,3,4,5-tetrahydrodipicolinate + NADH + H+ (R04198, EC 1.17.1.8). Catalysed by 4-hydroxy-tetrahydrodipicolinate reductase: JW886_07070.
- (2S,4S)-4-Hydroxy-2,3,4,5-tetrahydrodipicolinate => 2,3,4,5-Tetrahydrodipicolinate. 2,3,4,5-Tetrahydrodipicolinate + NADP+ + H2O <=> (2S,4S)-4-Hydroxy-2,3,4,5-tetrahydrodipicolinate + NADPH + H+ (R04199, EC 1.17.1.8). Catalysed by 4-hydroxy-tetrahydrodipicolinate reductase: JW886_07070.

[Other genes on the map]
- JW886_07400: aspartate-semialdehyde dehydrogenase [K00133; EC 1.2.1.11]

Name of this pathway: Monobactam biosynthesis - Lactococcus taiwanensis
KEGG pathway lti00261
Class: Metabolism > Biosynthesis of other secondary metabolites
